Organism: Cardamine hirsuta
Source: MapMan bin assignment (PLAZA 5.0)

Chaperone (1):
CARHR008050

Chaperone (1):
CARHR128130

Chaperone (1):
CARHR261290

MapMan bin: Cellular respiration > oxidative phosphorylation > ATP synthase complex > assembly
Identifier: 2.4.6.3
Parent bin: Cellular respiration > oxidative phosphorylation > ATP synthase complex
Child terms with annotated genes: Cellular respiration > oxidative phosphorylation > ATP synthase complex > assembly > chaperone (ATP10) (1); Cellular respiration > oxidative phosphorylation > ATP synthase complex > assembly > chaperone (ATP11) (1); Cellular respiration > oxidative phosphorylation > ATP synthase complex > assembly > chaperone (ATP12) (1)
